D-glucarate degradation in Caulobacter radicis

Class: Carbohydrate acid metabolism. Proteins placed by automatic annotation (unreviewed entries).

Sub-pathway: 2,5-dioxopentanoate from D-glucarate
Step 2 of 2: 5-dehydro-4-deoxyglucarate dehydratase (EC 4.2.1.41). Genes: kdgD (DDF65_15605, A0A2T9J9E1)
  5-dehydro-4-deoxy-D-glucarate + H(+) = 2,5-dioxopentanoate + CO2 + H2O [RHEA:24608]
